FAD biosynthesis in Corynebacterium genitalium ATCC 33030

Class: Cofactor biosynthesis. Proteins placed by automatic annotation (unreviewed entries).

Sub-pathway: FAD from FMN
Step 1 of 1: FAD synthase (EC 2.7.7.2); riboflavin kinase (EC 2.7.1.26). Genes: ribF (HMPREF0291_11397, D7WF61)
  FMN + ATP + H(+) = FAD + diphosphate [RHEA:17237]
  riboflavin + ATP = FMN + ADP + H(+) [RHEA:14357]
